Pathway: Aminoacyl-tRNA biosynthesis - Primulina eburnea
KEGG pathway pebu00970
Organism: Primulina eburnea (Eukaryotes > Plants > Eudicots > African violet family)
Derived from the reference map by orthology, which does not show that the pathway is active here.
Class: Genetic Information Processing > Translation

Reactions:
- L-Asparaginyl-tRNA(Asn) => L-Aspartyl-tRNA(Asn). L-Asparaginyl-tRNA(Asn) + L-Glutamate + Orthophosphate + ADP <=> L-Aspartyl-tRNA(Asn) + L-Glutamine + ATP + H2O (R04212, EC 6.3.5.6). Catalysed by aspartyl-tRNA(Asn)/glutamyl-tRNA(Gln) amidotransferase subunit A: 140813577; aspartyl-tRNA(Asn)/glutamyl-tRNA(Gln) amidotransferase subunit B: 140813787; aspartyl-tRNA(Asn)/glutamyl-tRNA(Gln) amidotransferase subunit C: 140834683.
- Glutaminyl-tRNA => L-Glutamyl-tRNA(Gln). Glutaminyl-tRNA + L-Glutamate + Orthophosphate + ADP <=> L-Glutamyl-tRNA(Gln) + L-Glutamine + ATP + H2O (R03905, EC 6.3.5.7). Catalysed by aspartyl-tRNA(Asn)/glutamyl-tRNA(Gln) amidotransferase subunit A: 140813577; aspartyl-tRNA(Asn)/glutamyl-tRNA(Gln) amidotransferase subunit B: 140813787; aspartyl-tRNA(Asn)/glutamyl-tRNA(Gln) amidotransferase subunit C: 140834683.
- L-Glutamate => L-Glutamyl-tRNA(Glu). tRNA(Glu) + L-Glutamate + ATP <=> L-Glutamyl-tRNA(Glu) + Diphosphate + AMP (R05578, EC 6.1.1.17). Catalysed by glutamyl-tRNA synthetase: 140822772, 140823919, 140842015.

Other genes on the map:
- trnA-UGC (34730772): (RefSeq) tRNA-Ala [K14218]
- trnA-UGC (34730799): (RefSeq) tRNA-Ala [K14218]
- trnR-UCU (34730807): (RefSeq) tRNA-Arg [K14219]
- trnR-ACG (34730852): (RefSeq) tRNA-Arg [K14219]
- trnR-ACG (34730886): (RefSeq) tRNA-Arg [K14219]
- trnN-GUU (34730767): (RefSeq) tRNA-Asn [K14220]
- trnN-GUU (34730880): (RefSeq) tRNA-Asn [K14220]
- trnD-GUC (34730861): (RefSeq) tRNA-Asp [K14221]
- trnC-GCA (34730769): (RefSeq) tRNA-Cys [K14222]
- trnQ-UUG (34730795): (RefSeq) tRNA-Gln [K14223]
- trnE-UUC (34730870): (RefSeq) tRNA-Glu [K14224]
- trnG-GCC (34730846): (RefSeq) tRNA-Gly [K14225]
- trnG-UCC (34730867): (RefSeq) tRNA-Gly [K14225]
- trnH-GUG (34730764): (RefSeq) tRNA-His [K14226]
- trnI-GAU (34730787): (RefSeq) tRNA-Ile [K14227]
- trnI-GAU (34730804): (RefSeq) tRNA-Ile [K14227]
- trnL-GAG (34730777): (RefSeq) tRNA-Leu [K14228]
- trnL-CAA (34730839): (RefSeq) tRNA-Leu [K14228]
- trnL-UAG (34730848): (RefSeq) tRNA-Leu [K14228]
- trnL-UAA (34730890): (RefSeq) tRNA-Leu [K14228]
- trnK-UUU (34730797): (RefSeq) tRNA-Lys [K14229]
- trnM-CAU (34730766): (RefSeq) tRNA-Met [K14230]
- trnM-CAU (34730812): (RefSeq) tRNA-Met [K14230]
- trnI-CAU (34730834): (RefSeq) tRNA-Ile [K14230]
- trnM-CAU (34730894): (RefSeq) tRNA-Met [K14230]
- trnF-GAA (34730814): (RefSeq) tRNA-Phe [K14231]
- trnS-GCU (34730781): (RefSeq) tRNA-Ser [K14233]
- trnS-UGA (34730791): (RefSeq) tRNA-Ser [K14233]
- trnS-GCU (34730858): (RefSeq) tRNA-Ser [K14233]
- trnT-GGU (34730813): (RefSeq) tRNA-Thr [K14234]
- trnT-GGU (34730883): (RefSeq) tRNA-Thr [K14234]
- trnW-CCA (34730856): (RefSeq) tRNA-Trp [K14235]
- trnY-GUA (34730875): (RefSeq) tRNA-Tyr [K14236]
- trnV-GAC (34730788): (RefSeq) tRNA-Val [K14237]
- trnV-GAC (34730821): (RefSeq) tRNA-Val [K14237]
- trnV-UAC (34730829): (RefSeq) tRNA-Val [K14237]
